A KEGG organism pathway
Organism: Dickeya parazeae (Prokaryotes > Bacteria > Enterobacteria > Dickeya)
The steps and any description are KEGG's general ones. This genome's genes are matched to them by orthology.

Reactions
  L-Methionine => S-Adenosyl-L-methionine. Orthophosphate + Diphosphate + S-Adenosyl-L-methionine <=> ATP + L-Methionine + H2O (R00177, EC 2.5.1.6). Catalysed by S-adenosylmethionine synthetase: Dd586_3629.
  cis-beta-D-Glucosyl-2-hydroxycinnamate => cis-2-Hydroxycinnamate. cis-beta-D-Glucosyl-2-hydroxycinnamate + H2O <=> cis-2-Hydroxycinnamate + D-Glucose (R04998, EC 3.2.1.21). Catalysed by beta-glucosidase: Dd586_2443, Dd586_2493.
  3-Dehydroshikimate => 3,5-Dehydroshikimate. 3-Dehydroshikimate + NADP+ <=> 3,5-Dehydroshikimate + NADPH + H+ (R12885, EC 1.1.1.25). Catalysed by shikimate dehydrogenase: Dd586_3698.

Name of this pathway: Biosynthesis of various plant secondary metabolites - Dickeya parazeae
KEGG pathway ddc00999
Class: Metabolism > Biosynthesis of other secondary metabolites
